A KEGG organism pathway
Organism: Dorea formicigenerans (Prokaryotes > Bacteria > Clostridia > Dorea)
Genes are placed on KEGG's reference pathway by orthology. The organism may not use every step.

Genes
secG (NQ560_11590): preprotein translocase subunit SecG [K03075]
secY (NQ560_01880): preprotein translocase subunit SecY [K03076]
yajC (NQ560_08930): preprotein translocase subunit YajC [K03210]
secA (NQ560_09350): preprotein translocase subunit SecA [K03070; EC 7.4.2.8]
ftsY (NQ560_07995): signal recognition particle-docking protein FtsY [K03110]
ffh (NQ560_06940): signal recognition particle protein [K03106; EC 3.6.5.4]
NQ560_11900: type IV secretory system conjugative DNA transfer family protein [K03205; EC 7.4.2.8]
NQ560_12700: type IV secretory system conjugative DNA transfer family protein [K03205; EC 7.4.2.8]
NQ560_15180: type IV secretory system conjugative DNA transfer family protein [K03205; EC 7.4.2.8]

Name of this pathway: Bacterial secretion system - Dorea formicigenerans
KEGG pathway dfm03070
Class: Environmental Information Processing > Membrane transport
